MapMan bin: Cellular respiration > oxidative phosphorylation > cytochrome c reductase complex > component QCR8
Species: Zea mays
Database: MapMan bin assignment (MapMan store resource 537)
Identifier: 2.4.3.7
Parent bin: Cellular respiration > oxidative phosphorylation > cytochrome c reductase complex

Genes assigned to this bin (1):
- LOC100193376 (ubiquinol-cytochrome c reductase complex ubiquinone-binding protein QP-C)
